Quorum sensing - Janibacter melonis
KEGG pathway jme02024
Organism: Janibacter melonis (Prokaryotes > Bacteria > Actinomycetota > Janibacter)
Genes are placed on KEGG's reference pathway by orthology. The organism may not use every step.
Class: Cellular Processes > Cellular community - prokaryotes

[Genes]
  EEW87_006670: anthranilate synthase component I [K01657; EC 4.1.3.27]
  EEW87_008490: 3-deoxy-7-phosphoheptulonate synthase class II [K01626; EC 2.5.1.54]
  EEW87_007715: response regulator [K07667]
  EEW87_006960: ABC transporter substrate-binding protein [K01999]
  EEW87_009820: ABC transporter substrate-binding protein [K01999]
  EEW87_016195: ABC transporter substrate-binding protein [K01999]
  EEW87_006955: branched-chain amino acid ABC transporter permease [K01997]
  EEW87_009830: branched-chain amino acid ABC transporter permease [K01997]
  EEW87_016185: branched-chain amino acid ABC transporter permease [K01997]
  EEW87_006950: branched-chain amino acid ABC transporter permease [K01998]
  EEW87_009825: branched-chain amino acid ABC transporter permease [K01998]
  EEW87_016190: branched-chain amino acid ABC transporter permease [K01998]
  EEW87_006945: ATP-binding cassette domain-containing protein [K01995]
  EEW87_009840: ATP-binding cassette domain-containing protein [K01995]
  EEW87_016175: ATP-binding cassette domain-containing protein [K01995]
  EEW87_006940: ATP-binding cassette domain-containing protein [K01996]
  EEW87_009835: ATP-binding cassette domain-containing protein [K01996]
  EEW87_016180: ATP-binding cassette domain-containing protein [K01996]
  EEW87_008555: AMP-binding protein [K01897; EC 6.2.1.3]
  EEW87_009405: AMP-binding protein [K01897; EC 6.2.1.3]
  EEW87_010320: long-chain-fatty-acid--CoA ligase [K01897; EC 6.2.1.3]
  EEW87_012090: AMP-binding protein [K01897; EC 6.2.1.3]
  EEW87_012120: AMP-binding protein [K01897; EC 6.2.1.3]
  EEW87_002270: cyclic nucleotide-binding domain-containing protein [K10914]
  ribD (EEW87_001065): bifunctional diaminohydroxyphosphoribosylaminopyrimidine deaminase/5-amino-6-(5-phosphoribosylamino)uracil reductase RibD [K11752; EC 3.5.4.26, 1.1.1.193]
  EEW87_003525: EamA-like transporter family protein [K09936]
  EEW87_011490: ABC transporter substrate-binding protein [K15580]
  EEW87_011485: ABC transporter permease subunit [K15581]
  EEW87_011480: ABC transporter permease subunit [K15582]
  EEW87_011475: ATP-binding cassette domain-containing protein [K15583]
  EEW87_011470: dipeptide ABC transporter ATP-binding protein [K10823]
  EEW87_011435: ABC transporter substrate-binding protein [K02035]
  EEW87_011445: ABC transporter substrate-binding protein [K02035]
  EEW87_17065: peptide ABC transporter substrate-binding protein [K02035]
  EEW87_011450: ABC transporter permease subunit [K02033]
  EEW87_17070: ABC transporter permease subunit [K02033]
  EEW87_011455: ABC transporter permease subunit [K02034]
  EEW87_17075: ABC transporter permease subunit [K02034]
  EEW87_011460: ATP-binding cassette domain-containing protein [K02031]
  EEW87_17080: ATP-binding cassette domain-containing protein [K02031]
  EEW87_011465: ATP-binding cassette domain-containing protein [K02032]
  EEW87_17085: dipeptide ABC transporter ATP-binding protein [K02032]
  yidC (EEW87_015295): membrane protein insertase YidC [K03217]
  secE (EEW87_011975): preprotein translocase subunit SecE [K03073]
  secG (EEW87_007005): preprotein translocase subunit SecG [K03075]
  secY (EEW87_011785): preprotein translocase subunit SecY [K03076]
  yajC (EEW87_007835): preprotein translocase subunit YajC [K03210]
  secA (EEW87_004085): preprotein translocase subunit SecA [K03070; EC 7.4.2.8]
  ftsY (EEW87_009995): signal recognition particle-docking protein FtsY [K03110]
  EEW87_009960: signal recognition particle protein [K03106; EC 3.6.5.4]
